# Lysine degradation - Fictibacillus tiangongensis JL2B1089
KEGG pathway ftgc00310
Organism: Fictibacillus tiangongensis JL2B1089
Genes are placed on KEGG's reference pathway by orthology. The organism may not use every step.
Only part of this genome's gene assignments is listed here.
Class: Metabolism > Amino acid metabolism

## Reactions
- Enzyme N6-(dihydrolipoyl)lysine => Enzyme N6-(lipoyl)lysine. Enzyme N6-(dihydrolipoyl)lysine + NAD+ <=> Enzyme N6-(lipoyl)lysine + NADH + H+ (R07618, EC 1.8.1.4). Catalysed by dihydrolipoyl dehydrogenase: lpdA (ACNJYY_08670), lpdA (ACNJYY_13560).
